Coenzyme A biosynthesis in Mycolicibacterium psychrotolerans

Class: Cofactor biosynthesis. Proteins placed by automatic annotation (unreviewed entries).

Sub-pathway: CoA from (R)-pantothenate
Step 1 of 5: pantothenate kinase (EC 2.7.1.33). Genes: coaX (MPSYJ_15360, A0A7I7M7C3), coaA (MPSYJ_21960, A0A7I7M977)
  (R)-pantothenate + ATP = (R)-4'-phosphopantothenate + ADP + H(+) [RHEA:16373]
Step 3 of 5: phosphopantothenoylcysteine decarboxylase (EC 4.1.1.36); phosphopantothenate--cysteine ligase (CTP) (EC 6.3.2.5). Genes: coaBC (MPSYJ_40090, A0A7I7ME64)
  N-[(R)-4-phosphopantothenoyl]-L-cysteine + H(+) = (R)-4'-phosphopantetheine + CO2 [RHEA:16793]
  (R)-4'-phosphopantothenate + L-cysteine + CTP = N-[(R)-4-phosphopantothenoyl]-L-cysteine + CMP + diphosphate + H(+) [RHEA:19397]
Step 4 of 5: pantetheine-phosphate adenylyltransferase (EC 2.7.7.3). Genes: coaD (MPSYJ_45030, A0A7I7MGS4)
  (R)-4'-phosphopantetheine + ATP + H(+) = 3'-dephospho-CoA + diphosphate [RHEA:19801]
Step 5 of 5: dephospho-CoA kinase (EC 2.7.1.24). Genes: coaE (MPSYJ_38270, A0A7I7ME95)
  3'-dephospho-CoA + ATP = ADP + CoA + H(+) [RHEA:18245]
